Propanoate degradation in Nostoc punctiforme PCC 73102

Class: Organic acid metabolism. Proteins placed by automatic annotation (unreviewed entries).

Member: aconitate hydratase (EC 4.2.1.3); 2-methylisocitrate dehydratase (EC 4.2.1.99). Genes: Npun_F1921 (B2J3V3)
  citrate = D-threo-isocitrate [RHEA:10336]
  (2S,3R)-3-hydroxybutane-1,2,3-tricarboxylate = 2-methyl-cis-aconitate + H2O [RHEA:17941]
